L-methionine biosynthesis via salvage pathway in Stygiolobus azoricus

Class: Amino-acid biosynthesis. Proteins placed by automatic annotation (unreviewed entries).

Sub-pathway: S-methyl-5-thio-alpha-D-ribose 1-phosphate from S-methyl-5'-thioadenosine (phosphorylase route)
Step 1 of 1: S-methyl-5'-thioadenosine phosphorylase (EC 2.4.2.28). Genes: mtnP (D1868_10450, A0A650CRB4)
  S-methyl-5'-thioadenosine + phosphate = 5-(methylsulfanyl)-alpha-D-ribose 1-phosphate + adenine [RHEA:11852]
